A KEGG organism pathway
Organism: Trichormus variabilis (Prokaryotes > Bacteria > Cyanobacteriota > Trichormus)
Projected from a reference pathway through KEGG orthologs, so not all of it need apply to this organism.

Reaction sequence 1
1) L-Aspartate => 4-Phospho-L-aspartate. ATP + L-Aspartate <=> ADP + 4-Phospho-L-aspartate (R00480, EC 2.7.2.4). Catalysed by aspartate kinase: Ava_3642.
2) 4-Phospho-L-aspartate => L-Aspartate 4-semialdehyde. L-Aspartate 4-semialdehyde + Orthophosphate + NADP+ <=> 4-Phospho-L-aspartate + NADPH + H+ (R02291, EC 1.2.1.11). Catalysed by aspartate-semialdehyde dehydrogenase: Ava_3606.
3) L-Aspartate 4-semialdehyde => (2S,4S)-4-Hydroxy-2,3,4,5-tetrahydrodipicolinate. L-Aspartate 4-semialdehyde + Pyruvate <=> (2S,4S)-4-Hydroxy-2,3,4,5-tetrahydrodipicolinate + H2O (R10147, EC 4.3.3.7). Catalysed by 4-hydroxy-tetrahydrodipicolinate synthase: Ava_3607.
4) (2S,4S)-4-Hydroxy-2,3,4,5-tetrahydrodipicolinate => 2,3,4,5-Tetrahydrodipicolinate. 2,3,4,5-Tetrahydrodipicolinate + NAD+ + H2O <=> (2S,4S)-4-Hydroxy-2,3,4,5-tetrahydrodipicolinate + NADH + H+ (R04198, EC 1.17.1.8). Catalysed by 4-hydroxy-tetrahydrodipicolinate reductase: Ava_0474. Alternatively: 2,3,4,5-Tetrahydrodipicolinate + NADP+ + H2O <=> (2S,4S)-4-Hydroxy-2,3,4,5-tetrahydrodipicolinate + NADPH + H+ (R04199, EC 1.17.1.8). Catalysed by 4-hydroxy-tetrahydrodipicolinate reductase: Ava_0474.
5) 2,3,4,5-Tetrahydrodipicolinate <=> LL-2,6-Diaminoheptanedioate. LL-2,6-Diaminoheptanedioate + 2-Oxoglutarate <=> 2,3,4,5-Tetrahydrodipicolinate + L-Glutamate + H2O (R07613, EC 2.6.1.83). Catalysed by LL-diaminopimelate aminotransferase: Ava_2354, Ava_1277, Ava_0017.
6) LL-2,6-Diaminoheptanedioate <=> meso-2,6-Diaminoheptanedioate (R02735, EC 5.1.1.7). Catalysed by diaminopimelate epimerase: Ava_3088, Ava_2112.
7) meso-2,6-Diaminoheptanedioate => L-Lysine. meso-2,6-Diaminoheptanedioate <=> L-Lysine + CO2 (R00451, EC 4.1.1.20). Catalysed by diaminopimelate decarboxylase: Ava_0912.

Further reactions
N-Succinyl-2-L-amino-6-oxoheptanedioate <=> N-Succinyl-LL-2,6-diaminoheptanedioate. N-Succinyl-LL-2,6-diaminoheptanedioate + 2-Oxoglutarate <=> N-Succinyl-2-L-amino-6-oxoheptanedioate + L-Glutamate (R04475, EC 2.6.1.17). Catalysed by acetylornithine/N-succinyldiaminopimelate aminotransferase: Ava_3730.
meso-2,6-Diaminoheptanedioate => UDP-N-acetylmuramoyl-L-alanyl-gamma-D-glutamyl-meso-2,6-diaminopimelate. ATP + UDP-N-acetylmuramoyl-L-alanyl-D-glutamate + meso-2,6-Diaminoheptanedioate <=> ADP + Orthophosphate + UDP-N-acetylmuramoyl-L-alanyl-gamma-D-glutamyl-meso-2,6-diaminopimelate (R02788, EC 6.3.2.13). Catalysed by UDP-N-acetylmuramoyl-L-alanyl-D-glutamate--2,6-diaminopimelate ligase: Ava_1147.
UDP-N-acetylmuramoyl-L-alanyl-gamma-D-glutamyl-meso-2,6-diaminopimelate => UDP-N-acetylmuramoyl-L-alanyl-D-glutamyl-6-carboxy-L-lysyl-D-alanyl-D-alanine. ATP + UDP-N-acetylmuramoyl-L-alanyl-gamma-D-glutamyl-meso-2,6-diaminopimelate + D-Alanyl-D-alanine <=> ADP + Orthophosphate + UDP-N-acetylmuramoyl-L-alanyl-D-glutamyl-6-carboxy-L-lysyl-D-alanyl-D-alanine (R04617, EC 6.3.2.10). Catalysed by UDP-N-acetylmuramoyl-tripeptide--D-alanyl-D-alanine ligase: Ava_2637.
L-Homoserine <=> L-Aspartate 4-semialdehyde. L-Homoserine + NAD+ <=> L-Aspartate 4-semialdehyde + NADH + H+ (R01773, EC 1.1.1.3). Catalysed by homoserine dehydrogenase: Ava_0783.
L-Homoserine <=> L-Aspartate 4-semialdehyde. L-Homoserine + NADP+ <=> L-Aspartate 4-semialdehyde + NADPH + H+ (R01775, EC 1.1.1.3). Catalysed by homoserine dehydrogenase: Ava_0783.

Compounds on the reference map, across all species
Acetyl-CoA; 2-Oxoglutarate; L-Lysine; L-Aspartate; L-Homoserine; 2-Oxoadipate; L-Aspartate 4-semialdehyde; N6-(L-1,3-Dicarboxypropyl)-L-lysine; LL-2,6-Diaminoheptanedioate; meso-2,6-Diaminoheptanedioate; L-2-Aminoadipate; (R)-2-Hydroxybutane-1,2,4-tricarboxylate; 4-Phospho-L-aspartate; L-2-Amino-6-oxoheptanedioate; 2,3,4,5-Tetrahydrodipicolinate; (Z)-But-1-ene-1,2,4-tricarboxylate; L-2-Aminoadipate 6-semialdehyde; N6-Acetyl-LL-2,6-diaminoheptanedioate; N-Succinyl-LL-2,6-diaminoheptanedioate; N-Succinyl-2-L-amino-6-oxoheptanedioate; UDP-N-acetylmuramoyl-L-alanyl-gamma-D-glutamyl-meso-2,6-diaminopimelate; UDP-N-acetylmuramoyl-L-alanyl-D-glutamyl-6-carboxy-L-lysyl-D-alanyl-D-alanine; alpha-Aminoadipoyl-S-acyl enzyme; N-Acetyl-L-2-amino-6-oxopimelate; L-2-Aminoadipate adenylate; Homoisocitrate; L-Pyrrolysine; LysW-gamma-L-alpha-aminoadipate; LysW-gamma-L-alpha-aminoadipyl 6-phosphate; LysW-gamma-L-alpha-aminoadipate 6-semialdehyde; LysW-gamma-L-lysine; (2S,4S)-4-Hydroxy-2,3,4,5-tetrahydrodipicolinate; (2R,3R)-3-Methylornithine; (2R,3R)-3-Methylornithinyl-N6-lysine; (2R,3R)-3-Methylglutamyl-5-semialdehyde-N6-lysine

This pathway is Lysine biosynthesis - Trichormus variabilis.
KEGG pathway ava00300
Class: Metabolism > Amino acid metabolism

Modules complete in this genome
Lysine biosynthesis, DAP aminotransferase pathway, aspartate => lysine (M00527)

Related pathways
Glycolysis / Gluconeogenesis; Citrate cycle (TCA cycle); Alanine, aspartate and glutamate metabolism; Glycine, serine and threonine metabolism; Lysine degradation; Peptidoglycan biosynthesis; Pyruvate metabolism
